Organism: Natranaerobius trueperi. Proteins placed by automatic annotation (unreviewed entries).

Sub-pathway: dimethylallyl diphosphate from (2E)-4-hydroxy-3-methylbutenyl diphosphate
Step 1 of 1: 4-hydroxy-3-methylbut-2-enyl diphosphate reductase (EC 1.17.7.4). Genes: ispH (CDO51_11210, A0A226BVC5)
  isopentenyl diphosphate + 2 oxidized [2Fe-2S]-[ferredoxin] + H2O = (2E)-4-hydroxy-3-methylbut-2-enyl diphosphate + 2 reduced [2Fe-2S]-[ferredoxin] + 2 H(+) [RHEA:24488]
  dimethylallyl diphosphate + 2 oxidized [2Fe-2S]-[ferredoxin] + H2O = (2E)-4-hydroxy-3-methylbut-2-enyl diphosphate + 2 reduced [2Fe-2S]-[ferredoxin] + 2 H(+) [RHEA:24825]

Pathway: dimethylallyl diphosphate biosynthesis (isoprenoid biosynthesis) in Natranaerobius trueperi.
